# Acarbose and validamycin biosynthesis - Oryzomicrobium terrae
KEGG pathway otr00525
Organism: Oryzomicrobium terrae (Prokaryotes > Bacteria > Betaproteobacteria > Oryzomicrobium)
Genes are placed on KEGG's reference pathway by orthology. The organism may not use every step.
Only part of this genome's gene assignments is listed here.
Class: Metabolism > Biosynthesis of other secondary metabolites

Reactions
D-Glucose 1-phosphate => dTDP-glucose. dTTP + D-Glucose 1-phosphate <=> Diphosphate + dTDP-glucose (R02328, EC 2.7.7.24). Catalysed by glucose-1-phosphate thymidylyltransferase: rmlA (OTERR_27960).
dTDP-glucose => dTDP-4-oxo-6-deoxy-D-glucose. dTDP-glucose <=> dTDP-4-oxo-6-deoxy-D-glucose + H2O (R06513, EC 4.2.1.46). Catalysed by dTDP-glucose 4,6-dehydratase: rmlB (OTERR_27980).
